Nitrate reduction (assimilation) in Ustilago hordei

Class: Nitrogen metabolism. Proteins placed by automatic annotation (unreviewed entries).

Member: nitrite reductase [NAD(P)H] (EC 1.7.1.4); nitrite reductase (NADH) (EC 1.7.1.15). Genes: UHOR_05849 (I2FUL7)
  NH4(+) + 3 NAD(+) + 2 H2O = nitrite + 3 NADH + 5 H(+) [RHEA:24628]
  NH4(+) + 3 NADP(+) + 2 H2O = nitrite + 3 NADPH + 5 H(+) [RHEA:24632]
